Organism: Micromonas commoda
Source: MapMan bin assignment (PLAZA 5.0)

Genes assigned to this bin (1):
- MCO10G275

MapMan bin: Protein modification > targeting peptide maturation > plastid > stromal processing peptidase (SPP)
Identifier: 18.11.3.5
Parent bin: Protein modification > targeting peptide maturation > plastid
